Vesicle trafficking > exocytic trafficking > exocytosis regulation > regulatory protein (NERD1)
Glycine max, MapMan bin assignment (MapMan store resource 533)

Identifier: 22.4.2.3
Parent bin: Vesicle trafficking > exocytic trafficking > exocytosis regulation

Genes assigned to this bin (2):
- LOC100787497 (uncharacterized LOC100787497)
- LOC100789851 (uncharacterized LOC100789851)
